# A0A0G2JTJ9
Organism: Rattus norvegicus (translated from human by orthology)
Evidence: text mining, prediction, high-throughput screens or automatic expansion of pathway diagrams; not curated as such by hand
Identifier: A0A0G2JTJ9

Text-mined or predicted regulation:
1. A0A0G2JTJ9 induces transcription of A0A0G2JTJ9 [ExTRI; PMID 22396589]
2. Transcription factors without a cited paper, each regulates transcription of A0A0G2JTJ9: Egr1, Esr1, Fos, Foxa1, Gata3 [PAZAR, DoRothEA confidence D]; Ets1 [JASPAR, PAZAR, DoRothEA confidence C]